1,4-dihydroxy-2-naphthoate biosynthesis in Magnetovibrio blakemorei

Class: Quinol/quinone metabolism. Proteins placed by automatic annotation (unreviewed entries).

Sub-pathway: 1,4-dihydroxy-2-naphthoate from chorismate
Step 2 of 7: 2-succinyl-5-enolpyruvyl-6-hydroxy-3-cyclohexene-1-carboxylic-acid synthase (EC 2.2.1.9). Genes: menD (BEN30_02190, A0A1E5QC98)
  isochorismate + 2-oxoglutarate + H(+) = 5-enolpyruvoyl-6-hydroxy-2-succinyl-cyclohex-3-ene-1-carboxylate + CO2 [RHEA:25593]
Step 6 of 7: 1,4-dihydroxy-2-naphthoyl-CoA synthase (EC 4.1.3.36). Genes: menB (BEN30_02195, A0A1E5QC49)
  2-succinylbenzoyl-CoA + H(+) = 1,4-dihydroxy-2-naphthoyl-CoA + H2O [RHEA:26562]
